DNA replication in Vulcanisaeta moutnovskia 768-28

Class: Genetic information processing. Proteins placed by automatic annotation (unreviewed entries).

Member: ribonucleoside-diphosphate reductase (EC 1.17.4.1). Genes: VMUT_0644 (F0QVK2)
  a 2'-deoxyribonucleoside 5'-diphosphate + [thioredoxin]-disulfide + H2O = a ribonucleoside 5'-diphosphate + [thioredoxin]-dithiol [RHEA:23252]
